L-methionine biosynthesis via salvage pathway in Bathycoccus prasinos

Class: Amino-acid biosynthesis. Proteins placed by automatic annotation (unreviewed entries).

Sub-pathway: L-methionine from S-methyl-5-thio-alpha-D-ribose 1-phosphate
Step 1 of 6: S-methyl-5-thioribose-1-phosphate isomerase (EC 5.3.1.23). Genes: Bathy02g03370 (K8EBF0)
  5-(methylsulfanyl)-alpha-D-ribose 1-phosphate = 5-(methylsulfanyl)-D-ribulose 1-phosphate [RHEA:19989]

Not placed at a step:
Other members. Genes: Bathy11g02740 (K8FAA8)
